Metabolic network seed_Seed242231_4 of Neisseria gonorrhoeae (strain ATCC 700825 / FA 1090): one group of reactions.

- phosphate:oxaloacetate carboxy-lyase (adding phosphate;phosphoenolpyruvate-forming) (rxn00251): CO2 + phosphoenolpyruvate + H2O <=> H(+) + oxaloacetate + phosphate [cytoplasm]. Genes: peg.1910
- N-[(R)-4'-Phosphopantothenoyl]-L-cysteine carboxy-lyase (rxn02341): H(+) + N-[(R)-4-phosphopantothenoyl]-L-cysteine => CO2 + (R)-4'-phosphopantetheine [cytoplasm]. Genes: peg.1151
- Uroporphyrinogen-III carboxy-lyase (rxn02288): 4 CO2 + coproporphyrinogen III <=> 4 H(+) + uroporphyrinogen III [cytoplasm]. Genes: peg.663
- 1-(5-phospho-D-ribosyl)-5-amino-4-imidazolecarboxylate carboxy-lyase (rxn02938): H(+) + 5-amino-1-(5-phospho-D-ribosyl)imidazole-4-carboxylate => 5-amino-1-(5-phospho-beta-D-ribosyl)imidazole + CO2 [cytoplasm]. Genes: peg.820 or peg.241
- Phosphatidylserine decarboxylase (n-C12:0) (rxn09197): CO2 + phosphatidylethanolamine didodecanoyl <=> phosphatidylserine didodecanoyl [cytoplasm]. Genes: peg.1064
- Phosphatidylserine decarboxylase (n-C14:0) (rxn09198): CO2 + phosphatidylethanolamine ditetradecanoyl <=> phosphatidylserine ditetradecanoyl [cytoplasm]. Genes: peg.1064
- Phosphatidylserine decarboxylase (n-C14:1) (rxn09199): CO2 + phosphatidylethanolamine ditetradec-7-enoyl <=> phosphatidylserine ditetradec-7-enoyl [cytoplasm]. Genes: peg.1064
- Phosphatidylserine decarboxylase (n-C16:1) (rxn09201): CO2 + phosphatidylethanolamine dihexadec-9enoyl <=> phosphatidylserine dihexadec-9-enoyl [cytoplasm]. Genes: peg.1064
- Phosphatidylserine decarboxylase (n-C18:1) (rxn09203): CO2 + phosphatidylethanolamine dioctadec-11-enoyl <=> phosphatidylserine dioctadec-11-enoyl [cytoplasm]. Genes: peg.1064
- isoheptadecanoyl-phosphatidylserine decarboxylase (rxn10232): Diisoheptadecanoylphosphatidylserine <=> CO2 + Diisoheptadecanoylphosphatidylethanolamine [cytoplasm]. Genes: peg.1064
- anteisoheptadecanoyl-phosphatidylserine decarboxylase (rxn10233): Dianteisoheptadecanoylphosphatidylserine <=> CO2 + Dianteisoheptadecanoylphosphatidylethanolamine [cytoplasm]. Genes: peg.1064
- isotetradecanoyl-phosphatidylserine decarboxylase (rxn10234): Diisotetradecanoylphosphatidylserine <=> CO2 + Diisotetradecanoylphosphatidylethanolamine [cytoplasm]. Genes: peg.1064
- isopentadecanoyl-phosphatidylserine decarboxylase (rxn10235): Diisopentadecanoylphosphatidylserine <=> CO2 + Diisopentadecanoylphosphatidylethanolamine [cytoplasm]. Genes: peg.1064
- anteisopentadecanoyl-phosphatidylserine decarboxylase (rxn10236): Dianteisopentadecanoylphosphatidylserine <=> CO2 + Dianteisopentadecanoylphosphatidylethanolamine [cytoplasm]. Genes: peg.1064
- isohexadecanoyl-phosphatidylserine decarboxylase (rxn10237): Diisohexadecanoylphosphatidylserine <=> CO2 + Diisohexadecanoylphosphatidylethanolamine [cytoplasm]. Genes: peg.1064
- 1-(2-Carboxyphenylamino)-1-deoxy-D-ribulose-5-phosphate carboxy-lyase(cyclizing) (rxn02507): 1-(2-carboxyphenylamino)-1-deoxy-D-ribulose 5-phosphate + H(+) => CO2 + (1S,2R)-1-C-(indol-3-yl)glycerol 3-phosphate + H2O [cytoplasm]. Genes: peg.1924
- (2S,3R)-3-hydroxybutane-1,2,3-tricarboxylate pyruvate-lyase (succinate-forming) (rxn00289): (2S,3R)-3-hydroxybutane-1,2,3-tricarboxylate <=> pyruvate + succinate [cytoplasm]. Genes: peg.1574
- Phosphatidylserine decarboxylase (n-C16:0) (rxn09200): CO2 + 1,2-dihexadecanoyl-sn-glycero-3-phosphoethanolamine <=> phosphatidylserine dihexadecanoyl [cytoplasm]. Genes: peg.1064
- Phosphatidylserine decarboxylase (n-C18:0) (rxn09202): CO2 + phosphatidylethanolamine dioctadecanoyl <=> phosphatidylserine dioctadecanoyl [cytoplasm]. Genes: peg.1064
- Uroporphyrinogen I carboxy-lyase (rxn03384): coproporphyrinogen I + 4 CO2 <=> 4 H(+) + uroporphyrinogen I [cytoplasm]. Genes: peg.663
- Sedoheptulose 1,7-bisphosphate D-glyceraldehyde-3-phosphate-lyase (rxn01334): D-erythrose 4-phosphate + dihydroxyacetone phosphate <=> D-sedoheptulose 1,7-bisphosphate [cytoplasm]. Genes: peg.646
- chorismate pyruvate-lyase (amino-accepting; anthranilate-forming) (rxn00726): chorismate + NH4(+) => anthranilate + H(+) + pyruvate + H2O [cytoplasm]. Genes: peg.1062 and peg.238
- orotidine-5'-phosphate carboxy-lyase (UMP-forming) (rxn00710): orotidine 5'-phosphate + H(+) => UMP + CO2 [cytoplasm]. Genes: peg.795
- isocitrate glyoxylate-lyase (succinate-forming) (rxn00336): isocitrate(3-) <=> succinate + glyoxylate [cytoplasm]
- 3-octaprenyl-4-hydroxybenzoate carboxy-lyase (rxn03393): 4-hydroxy-3-(all-trans-octaprenyl)benzoate + H(+) => 2-all-trans-octaprenylphenol + CO2 [cytoplasm]. Genes: peg.1265 or peg.1417
- D-fructose-1,6-bisphosphate D-glyceraldehyde-3-phosphate-lyase (glycerone-phosphate-forming) (rxn00786): beta-D-fructose 1,6-bisphosphate <=> D-glyceraldehyde 3-phosphate + dihydroxyacetone phosphate [cytoplasm]. Genes: peg.646
- 4-hydroxy-2-oxoglutarate glyoxylate-lyase (pyruvate-forming) (rxn00328): 4-hydroxy-2-oxoglutarate <=> pyruvate + glyoxylate [cytoplasm]. Genes: peg.742
- 2-amino-4-hydroxy-6-(D-erythro-1,2,3-trihydroxypropyl)-7,8-dihydropteridine glycolaldehyde-lyase (rxn02504): Dihydroneopterin <=> 6-hydroxymethyl-7,8-dihydropterin + glycolaldehyde [cytoplasm]. Genes: peg.186
- (1S,2R)-1-C-(indol-3-yl)glycerol 3-phosphate D-glyceraldehyde-3-phosphate-lyase (rxn01682): D-glyceraldehyde 3-phosphate + indole <=> (1S,2R)-1-C-(indol-3-yl)glycerol 3-phosphate [cytoplasm]. Genes: peg.329 and peg.428
- 2-dehydro-3-deoxy-D-gluconate-6-phosphate D-glyceraldehyde-3-phosphate-lyase (rxn03884): D-glyceraldehyde 3-phosphate + pyruvate <=> 2-dehydro-3-deoxy-6-phospho-D-gluconate [cytoplasm]. Genes: peg.742
- meso-2,6-diaminoheptanedioate carboxy-lyase (L-lysine-forming) (rxn00313): H(+) + meso-2,6-diaminopimelate => L-lysine + CO2 [cytoplasm]. Genes: peg.1362
- D-ribulose 5-phosphate formate-lyase (L-3,4-dihydroxybutan-2-one 4-phosphate-forming) (rxn05040): D-ribulose 5-phosphate => 1-deoxy-L-glycero-tetrulose 4-phosphate + H(+) + formate [cytoplasm]. Genes: peg.1000
- D-Fructose 1-phosphate D-glyceraldehyde-3-phosphate-lyase (rxn01870): beta-D-fructose 1-phosphate <=> D-glyceraldehyde + dihydroxyacetone phosphate [cytoplasm]. Genes: peg.646
- L-aspartate 1-carboxy-lyase (beta-alanine-forming) (rxn00346): L-aspartate + H(+) => CO2 + beta-alanine [cytoplasm]. Genes: peg.457
- 2-oxo-4-hydroxy-4-carboxy-5-ureidoimidazoline decarboxylase (rxn04456): (S)-2-oxo-4-hydroxy-4-carboxy-5-ureidoimidazoline + H(+) => CO2 + allantoin [cytoplasm]
- 4-amino-4-deoxychorismate pyruvate-lyase (rxn03841): 4-amino-4-deoxychorismate => H(+) + pyruvate + 4-aminobenzoate [cytoplasm]. Genes: peg.1374
- Chorismate pyruvate-lyase (amino-accepting) (rxn00727): chorismate + L-glutamine => anthranilate + H(+) + pyruvate + L-glutamate [cytoplasm]. Genes: peg.1062 and peg.238
- L-arginine carboxy-lyase (agmatine-forming) (rxn00405): H(+) + L-arginine => CO2 + agmatine [cytoplasm]. Genes: peg.1461
- chorismate pyruvate-lyase (4-hydroxybenzoate-forming) (rxn00966): chorismate => 4-hydroxybenzoate + pyruvate [cytoplasm]. Genes: peg.500

Group: Lyases: carbon-carbon lyases (EC 4.1)
